Organism: Malus domestica
Source: MapMan bin assignment (PLAZA 5.0)

Genes assigned to this bin (5):
MD00G1060900, MD04G1008300, MD04G1231600, MD05G1189400, MD12G1249600

MapMan bin: Nutrient uptake > phosphorus assimilation > phosphate signalling > transcription factor (PHR1)
Identifier: 25.3.1.1
Parent bin: Nutrient uptake > phosphorus assimilation > phosphate signalling
